Flagellar assembly - Halarcobacter bivalviorum
KEGG pathway hbv02040
Organism: Halarcobacter bivalviorum (Prokaryotes > Bacteria > Campylobacterota > Halarcobacter)
The steps and any description are KEGG's general ones. This genome's genes are matched to them by orthology.
Class: Cellular Processes > Cell motility

## Genes
- fliE (ABIV_0473): flagellar proximal rod protein FliE [K02408]
- fliF (ABIV_0454): flagellar inner membrane MS-ring protein FliF [K02409]
- fliG (ABIV_0455): flagellar motor switch C-ring protein FliG [K02410]
- fliH (ABIV_0456): flagellar export apparatus, cytoplasmic ATPase complex, FliH component [K02411]
- fliI (ABIV_0479): flagellar export apparatus, cytoplasmic ATPase complex, FliI component [K02412; EC 7.4.2.8]
- fliL (ABIV_2378): flagellar motor-associated protein FliL [K02415]
- fliM (ABIV_2384): flagellar motor switch C-ring protein FliM [K02416]
- fliN (ABIV_0457): flagellar motor switch C-ring protein FliN [K02417]
- fliY (ABIV_0464): flagellar motor switch C-ring protein FliY [K02417]
- fliP (ABIV_1497): flagellar export apparatus, transmembrane gate complex, FliP component [K02419]
- fliQ (ABIV_2381): flagellar export apparatus, transmembrane gate complex, FliQ component [K02420]
- fliR (ABIV_0476): flagellar export apparatus, transmembrane gate complex, FliR component [K02421]
- flhA (ABIV_0481): flagellar export apparatus, transmembrane gate complex, FlhA component [K02400]
- flhB (ABIV_0477): flagellar export apparatus, transmembrane gate complex, FlhB component [K02401]
- flgB (ABIV_0453): flagellar proximal rod protein FlgB [K02387]
- flgC (ABIV_0474): flagellar proximal rod protein FlgC [K02388]
- flgD (ABIV_0458): flagellar hook assembly protein [K02389]
- flgE (ABIV_0459): flagellar hook protein [K02390]
- flgE2 (ABIV_0460): flagellar hook protein, epsilonproteobacterial variant [K02390]
- flgG (ABIV_0452): flagellar distal rod protein FlgG [K02391]
- flgF (ABIV_0449): flagellar distal rod protein FlgF [K02392]
- flgH (ABIV_2376): flagellar outer membrane L-ring protein FlgH [K02393]
- flgI (ABIV_2383): flagellar peptidoglycan-localized P-ring protein FlgI [K02394]
- ABIV_0467: putative flagellar rod assembly protein FlgJ [K02395]
- flgK (ABIV_2375): proximal flagellar hook-filament junction protein [K02396]
- flgL (ABIV_0480): distal flagellar hook-filament junction protein [K02397]
- ABIV_1459: putative flagellar protein [K02406]
- flaA (ABIV_2468): flagellin [K02406]
- flaB (ABIV_2469): flagellin [K02406]
- fliD (ABIV_2374): flagellar filament cap protein [K02407]
- fliS (ABIV_2373): flagellar chaperone FliS [K02422]
- motAII (ABIV_0465): flagellar motor stator protein [K02556]
- motBII (ABIV_0466): flagellar motor stator protein [K02557]
- rpoD (ABIV_0935): RNA polymerase sigma70 factor [K03086]

## Related pathways
- Bacterial chemotaxis; Bacterial secretion system
